MapMan bin: Carbohydrate metabolism > nucleotide sugar biosynthesis > UDP-D-glucuronic acid biosynthesis > myo-inositol oxidation pathway (MIOP) > myo-inositol oxygenase
Species: Actinidia chinensis
Database: MapMan bin assignment (PLAZA 5.0)
Identifier: 3.13.3.2.1
Parent bin: Carbohydrate metabolism > nucleotide sugar biosynthesis > UDP-D-glucuronic acid biosynthesis > myo-inositol oxidation pathway (MIOP)

Genes assigned to this bin (6):
Actinidia17491 Actinidia32122 Actinidia39128 Actinidia14692 Actinidia29896 Actinidia17495
